Organism: Mus musculus (translated from human by orthology)
Evidence: text mining, prediction, high-throughput screens or automatic expansion of pathway diagrams; not curated as such by hand

Text-mined or predicted regulation:
1. Transcription factors without a cited paper, each regulates transcription of [this gene product]: Ctcf, E2f1, Egr1, Esr1, Fos, Foxp1, Hnf4a, Mitf, Spi1, Stat1, Tal1, Tfap2c [PAZAR, DoRothEA confidence D]; Ets1 [JASPAR, PAZAR, DoRothEA confidence C]; Gabpa [ENCODE-proximal]

Target: Kctd5
Identifier: A0A0R4J000